Biotin biosynthesis II

Organism: Setaria viridis
Source: Plant Reactome R-SVI-1119610; GO: biotin biosynthetic process (GO:0009102)

Inferred computationally, by protein orthology, from the curated rice pathway; names of forms and residue numbers follow that pathway's proteins.

Parent pathway: Cofactor biosyntheses

Steps in order:

1. 8-amino-7-oxononanoate synthase
pimeloyl-CoA + L-Ala -> 7-keto-8-aminopelargonate + CO2 + CoA-SH
Takes place in: cytosol
Catalyst: 8-amino-7-oxononanoate synthase, 8-amino-7-oxononanoate synthase activity (EC 2.3.1.47)
Where:
  L-Ala = L-alanine zwitterion
  7-keto-8-aminopelargonate = 8-amino-7-oxononanoic acid
  CoA-SH = coenzyme A(4-)
  8-amino-7-oxononanoate synthase = any of Homologues of Threonine aldolase, LOC117833856, LOC117856109
  Homologues of Threonine aldolase = any of LOC117865176, LOC117863984, LOC117863985
Followed by: step 2

2. adenosylmethionine--8-amino-7-oxononanoate aminotransferase
7-keto-8-aminopelargonate + AdoMet -> S-adenosyl-4-methylthio-2-oxobutanoate + 7,8-diaminopelargonate
Takes place in: cytosol
Catalyst: adenosylmethionine--8-amino-7-oxononanoate transaminase, S-adenosyl-L-methionine:8-amino-7-oxononanoate transaminase activity (EC 2.6.1.62)
Where:
  AdoMet = S-adenosyl-L-methionine zwitterion
  S-adenosyl-4-methylthio-2-oxobutanoate = S-adenosyl-4-methylthio-2-oxobutanoic acid
  7,8-diaminopelargonate = 7,8-diaminononanoic acid
  adenosylmethionine--8-amino-7-oxononanoate transaminase = any of LOC117860127, LOC117848334, LOC117836932, LOC117840054, LOC117859792

3. biotin synthase
a sulfurated sulfur donor + a sulfur donor + dethiobiotin -> an unsulfurated sulfur acceptor + 9-mercaptodethiobiotin
Takes place in: cytosol
Catalyst: Homologues of biotin synthase (LOC_OS08G42730.1), biotin synthase activity (EC 2.8.1.6)
Where:
  Homologues of biotin synthase (LOC_OS08G42730.1) = any of LOC117857957, LOC117845309
Followed by: step 4

4. biotin synthase
9-mercaptodethiobiotin -> Btn
Takes place in: cytosol
Catalyst: Homologues of biotin synthase (LOC_OS08G42730.1), biotin synthase activity (EC 2.8.1.6)
Where:
  Btn = biotin

Members (12): LOC117833856, LOC117836932, LOC117840054, LOC117845309, LOC117848334, LOC117856109, LOC117857957, LOC117859792, LOC117860127, LOC117863984, LOC117863985, LOC117865176